Calvin cycle in Rhizobium azibense

Class: Carbohydrate biosynthesis. Proteins placed by automatic annotation (unreviewed entries).

Member: fructose-bisphosphate aldolase (EC 4.1.2.13). Genes: EV130_106410 (A0A4R3RTZ2), EV130_102527 (A0A4R3S198)
  beta-D-fructose 1,6-bisphosphate = D-glyceraldehyde 3-phosphate + dihydroxyacetone phosphate [RHEA:14729]
